Glutathione metabolism - Blautia pseudococcoides
KEGG pathway byl00480
Organism: Blautia pseudococcoides (Prokaryotes > Bacteria > Clostridia > Blautia)
Genes are placed on KEGG's reference pathway by orthology. The organism may not use every step.
Class: Metabolism > Metabolism of other amino acids

[Reactions]
* Cys-Gly => Glycine + L-Cysteine. Cys-Gly + H2O <=> L-Cysteine + Glycine (R00899, EC 3.4.11.1, 3.4.13.-). Catalysed by leucyl aminopeptidase: A4V09_15755, A4V09_23670; dipeptidase D: A4V09_06095.
* R-S-Cysteinylglycine => S-Substituted L-cysteine + Glycine. R-S-Cysteinylglycine + H2O <=> S-Substituted L-cysteine + Glycine (R04951, EC 3.4.11.1, 3.4.13.-). Catalysed by leucyl aminopeptidase: A4V09_15755, A4V09_23670; dipeptidase D: A4V09_06095.
* NADP+ => NADPH. Isocitrate + NADP+ <=> 2-Oxoglutarate + CO2 + NADPH + H+ (R00267, EC 1.1.1.42). Catalysed by isocitrate dehydrogenase: A4V09_07800.
* NADP+ => NADPH. 6-Phospho-D-gluconate + NADP+ <=> D-Ribulose 5-phosphate + CO2 + NADPH + H+ (R01528, EC 1.1.1.44). Catalysed by 6-phosphogluconate dehydrogenase: A4V09_00135.
* NADP+ => NADPH. beta-D-Glucose 6-phosphate + NADP+ <=> D-Glucono-1,5-lactone 6-phosphate + NADPH + H+ (R02736, EC 1.1.1.363, 1.1.1.49). Catalysed by glucose-6-phosphate 1-dehydrogenase: A4V09_00140.
